Pathway: Selenocompound metabolism - Sulfitobacter donghicola
KEGG pathway sdo00450
Organism: Sulfitobacter donghicola (Prokaryotes > Bacteria > Alphaproteobacteria > Sulfitobacter)
Genes are placed on KEGG's reference pathway by orthology. The organism may not use every step.
Class: Metabolism > Metabolism of other amino acids

Reactions
  L-Selenocysteine => L-Alanine + Hydrogen selenide. L-Selenocysteine + Reduced acceptor <=> Hydrogen selenide + L-Alanine + Acceptor (R03599, EC 4.4.1.16). Catalysed by cysteine desulfurase / selenocysteine lyase: SD1155_06935.
  Selenate => Adenylyl selenate. ATP + Selenate <=> Diphosphate + Adenylyl selenate (R04929, EC 2.7.7.4). Catalysed by sulfate adenylyltransferase: sat (SD1155_02930).
  L-Selenocysteine => L-Selenocystathionine. O-Phosphorylhomoserine + L-Selenocysteine <=> L-Selenocystathionine + Orthophosphate (R04944, EC 2.5.1.48). Catalysed by cystathionine gamma-synthase: SD1155_04610.
  L-Selenocystathionine => Selenohomocysteine. L-Selenocystathionine + H2O <=> Selenohomocysteine + Ammonia + Pyruvate (R04941, EC 4.4.1.13). Catalysed by cysteine-S-conjugate beta-lyase: SD1155_04605.
  Selenohomocysteine => L-Selenomethionine. Selenohomocysteine + 5-Methyltetrahydropteroyltri-L-glutamate <=> L-Selenomethionine + Tetrahydropteroyltri-L-glutamate (R09365, EC 2.1.1.13, 2.1.1.14). Catalysed by 5-methyltetrahydropteroyltriglutamate--homocysteine methyltransferase: metE (SD1155_04595); methionine synthase / methylenetetrahydrofolate reductase (NADH): SD1155_04600.
  L-Selenomethionine => Selenomethionyl-tRNA(Met). ATP + L-Selenomethionine + tRNA(Met) <=> AMP + Diphosphate + Selenomethionyl-tRNA(Met) (R04773, EC 6.1.1.10). Catalysed by methionyl-tRNA synthetase: SD1155_05135.
  L-Selenocysteine => L-Selenocystathionine. O-Succinyl-L-homoserine + L-Selenocysteine <=> L-Selenocystathionine + Succinate (R04946, EC 2.5.1.48). Catalysed by cystathionine gamma-synthase: SD1155_04610.
  Selenite => Hydrogen selenide. Hydrogen selenide + 3 NADP+ + 3 H2O <=> Selenite + 3 NADPH + 5 H+ (R03596, EC 1.8.1.9). Catalysed by thioredoxin reductase (NADPH): trxB (SD1155_06595).
  Methylselenic acid => Methaneselenol. 2 NADPH + 2 H+ + Methylselenic acid <=> 2 NADP+ + 2 H2O + Methaneselenol (R09372, EC 1.8.1.9). Catalysed by thioredoxin reductase (NADPH): trxB.
